# Secondary metabolism > phenolics > p-coumaroyl-CoA biosynthesis > phenylalanine ammonia lyase activity

Organism: Olea europaea
Source: MapMan bin assignment (PLAZA 5.0)

Secondary metabolism > phenolics > p-coumaroyl-CoA biosynthesis > phenylalanine ammonia lyase activity > phenylalanine ammonia lyase (PAL) (3):
Oeu014383.1, Oeu045213.2, Oeu036623.1

Secondary metabolism > phenolics > p-coumaroyl-CoA biosynthesis > phenylalanine ammonia lyase activity > substrate adaptor of regulatory SCF ubiquitin ligase (KFB-PAL) (2):
Oeu033498.3, Oeu057596.1

Secondary metabolism > phenolics > p-coumaroyl-CoA biosynthesis > phenylalanine ammonia lyase activity > substrate adaptor of regulatory SCF ubiquitin ligase (SAGL1) (5):
Oeu018462.1, Oeu024281.1, Oeu024282.1, Oeu040300.2, Oeu051035.1

Identifier: 9.2.1.1
Parent bin: Secondary metabolism > phenolics > p-coumaroyl-CoA biosynthesis
Child terms with annotated genes: Secondary metabolism > phenolics > p-coumaroyl-CoA biosynthesis > phenylalanine ammonia lyase activity > phenylalanine ammonia lyase (PAL) (3); Secondary metabolism > phenolics > p-coumaroyl-CoA biosynthesis > phenylalanine ammonia lyase activity > substrate adaptor of regulatory SCF ubiquitin ligase (KFB-PAL) (2); Secondary metabolism > phenolics > p-coumaroyl-CoA biosynthesis > phenylalanine ammonia lyase activity > substrate adaptor of regulatory SCF ubiquitin ligase (SAGL1) (5)
